Type V secretion system in Simplicispira suum SC1-8

Genome GCF_003008595.1 (Betaproteobacteria); 2 of 4 orthologous groups present.

- FhaC, Two-partner (type Vb) secretion system  protein, HlyB/FhaC/ShlB/HecB family (COG2831): C6571_RS17450 (WP_106447815.1, 555 aa)
- TamB, Autotransporter translocation and assembly protein TamB (COG2911): C6571_RS11900 (WP_106446866.1, 1379 aa)
Not found in this genome: Hia (COG5295), EstA (COG5571)
